IMP biosynthesis via de novo pathway in Parafilimonas terrae

Class: Purine metabolism. Proteins placed by automatic annotation (unreviewed entries).

Sub-pathway: IMP from 5-formamido-1-(5-phospho-D-ribosyl)imidazole-4-carboxamide
Step 1 of 1: IMP cyclohydrolase (EC 3.5.4.10); phosphoribosylaminoimidazolecarboxamide formyltransferase (EC 2.1.2.3). Genes: purH (SAMN05444277_10376, A0A1I5U759)
  IMP + H2O = 5-formamido-1-(5-phospho-D-ribosyl)imidazole-4-carboxamide [RHEA:18445]
  (6R)-10-formyltetrahydrofolate + 5-amino-1-(5-phospho-beta-D-ribosyl)imidazole-4-carboxamide = 5-formamido-1-(5-phospho-D-ribosyl)imidazole-4-carboxamide + (6S)-5,6,7,8-tetrahydrofolate [RHEA:22192]

Sub-pathway: N(1)-(5-phospho-D-ribosyl)glycinamide from 5-phospho-alpha-D-ribose 1-diphosphate
Step 2 of 2: phosphoribosylamine--glycine ligase (EC 6.3.4.13). Genes: purD (SAMN05444277_10946, A0A1I5XMU7)
  5-phospho-beta-D-ribosylamine + glycine + ATP = N(1)-(5-phospho-beta-D-ribosyl)glycinamide + ADP + phosphate + H(+) [RHEA:17453]

Sub-pathway: N(2)-formyl-N(1)-(5-phospho-D-ribosyl)glycinamide from N(1)-(5-phospho-D-ribosyl)glycinamide (10-formyl THF route)
Step 1 of 1: phosphoribosylglycinamide formyltransferase 1 (EC 2.1.2.2). Genes: purN (SAMN05444277_11588, A0A1I5Z1L2)
  N(1)-(5-phospho-beta-D-ribosyl)glycinamide + (6R)-10-formyltetrahydrofolate = N(2)-formyl-N(1)-(5-phospho-beta-D-ribosyl)glycinamide + (6S)-5,6,7,8-tetrahydrofolate + H(+) [RHEA:15053]

Sub-pathway: 5-amino-1-(5-phospho-D-ribosyl)imidazole from N(2)-formyl-N(1)-(5-phospho-D-ribosyl)glycinamide
Step 1 of 2: phosphoribosylformylglycinamidine synthase (EC 6.3.5.3). Genes: purS (SAMN05444277_10136, A0A1I5R2Y6), purL (SAMN05444277_101398, A0A1I5RT12)
  N(2)-formyl-N(1)-(5-phospho-beta-D-ribosyl)glycinamide + L-glutamine + ATP + H2O = 2-formamido-N(1)-(5-O-phospho-beta-D-ribosyl)acetamidine + L-glutamate + ADP + phosphate + H(+) [RHEA:17129]
Step 1 of 2: phosphoribosylformylglycinamidine synthase (EC 6.3.5.3); glutaminase (EC 3.5.1.2). Genes: purQ (SAMN05444277_104127, A0A1I5V055)
  N(2)-formyl-N(1)-(5-phospho-beta-D-ribosyl)glycinamide + L-glutamine + ATP + H2O = 2-formamido-N(1)-(5-O-phospho-beta-D-ribosyl)acetamidine + L-glutamate + ADP + phosphate + H(+) [RHEA:17129]
  L-glutamine + H2O = L-glutamate + NH4(+) [RHEA:15889]
Step 2 of 2: phosphoribosylformylglycinamidine cyclo-ligase (EC 6.3.3.1). Genes: SAMN05444277_10747 (A0A1I5WWE9)
  2-formamido-N(1)-(5-O-phospho-beta-D-ribosyl)acetamidine + ATP = 5-amino-1-(5-phospho-beta-D-ribosyl)imidazole + ADP + phosphate + H(+) [RHEA:23032]

Sub-pathway: 5-amino-1-(5-phospho-D-ribosyl)imidazole-4-carboxylate from 5-amino-1-(5-phospho-D-ribosyl)imidazole (N5-CAIR route)
Step 1 of 2: 5-(carboxyamino)imidazole ribonucleotide synthase (EC 6.3.4.18). Genes: purK (SAMN05444277_101804, A0A1I5SKU4)
  5-amino-1-(5-phospho-beta-D-ribosyl)imidazole + hydrogencarbonate + ATP = 5-carboxyamino-1-(5-phospho-D-ribosyl)imidazole + ADP + phosphate + 2 H(+) [RHEA:19317]
Step 2 of 2: 5-(carboxyamino)imidazole ribonucleotide mutase (EC 5.4.99.18). Genes: purE (SAMN05444277_101805, A0A1I5SK10)
  5-carboxyamino-1-(5-phospho-D-ribosyl)imidazole + H(+) = 5-amino-1-(5-phospho-D-ribosyl)imidazole-4-carboxylate [RHEA:13193]

Sub-pathway: 5-amino-1-(5-phospho-D-ribosyl)imidazole-4-carboxamide from 5-amino-1-(5-phospho-D-ribosyl)imidazole-4-carboxylate
Step 1 of 2: phosphoribosylaminoimidazolesuccinocarboxamide synthase (EC 6.3.2.6). Genes: purC (SAMN05444277_101537, A0A1I5S1P8)
  5-amino-1-(5-phospho-D-ribosyl)imidazole-4-carboxylate + L-aspartate + ATP = (2S)-2-[5-amino-1-(5-phospho-beta-D-ribosyl)imidazole-4-carboxamido]succinate + ADP + phosphate + 2 H(+) [RHEA:22628]
Step 2 of 2: adenylosuccinate lyase (EC 4.3.2.2). Genes: SAMN05444277_10556 (A0A1I5VKY6)
  N(6)-(1,2-dicarboxyethyl)-AMP = fumarate + AMP [RHEA:16853]
  (2S)-2-[5-amino-1-(5-phospho-beta-D-ribosyl)imidazole-4-carboxamido]succinate = 5-amino-1-(5-phospho-beta-D-ribosyl)imidazole-4-carboxamide + fumarate [RHEA:23920]
